# SNARE interactions in vesicular transport - Cyphomyrmex costatus
KEGG pathway ccoa04130
Organism: Cyphomyrmex costatus (Eukaryotes > Animals > Insects > Hymenoptera)
The steps and any description are KEGG's general ones. This genome's genes are matched to them by orthology.
Only part of this genome's gene assignments is listed here.
Class: Genetic Information Processing > Folding, sorting and degradation

Interactions and regulation (reference wiring, genes placed by orthology):
- Key: -> activation, -| inhibition, => induced expression, =| repressed expression, --- binding, -+- dissociation, ..> indirect effect, -/- lost interaction, ... state change.
- 108783328 [VAMP4] -> the complex of Syx16 + Vti1b/Vti1a
- Ykt6 -> the complex of Vti1b/Vti1a + Syx7
- Bet1 -> the complex of Sec22 + Membrin + Syx5
- Sec22 -> the complex of Sec20 + Use1 + Syx18

Genes:
- Syx7 (108783561): syntaxin 7 [K08488]
- Syx16 (108772171): syntaxin 16 [K08489]
- Syx5 (108782445): syntaxin 5 [K08490]
- Syx17 (108772852): syntaxin 17 [K08491]
- Syx18 (108777107): syntaxin 18 [K08492]
- Vti1b (108773385): vesicle transport through interaction with t-SNAREs homolog 1B-like [K08493]
- Vti1a (108773399): vesicle transport through interaction with t-SNAREs homolog 1A isoform X1 [K08493]
- Gos28 (108779523): Golgi SNAP receptor complex member 1 [K08495]
- Membrin (108781038): Golgi SNAP receptor complex member 2 [K08496]
- Sec20 (108774742): protein transport protein SEC20 [K08497]
- Bet1 (108775196): BET1 homolog [K08504]
- Use1 (108782196): unconventional SNARE in the endoplasmic reticulum protein 1 [K08507]
- Snap29 (108777471): synaptosomal-associated protein 29 [K08509]
- 108783328: vesicle-associated membrane protein 4 [K08513]
- Ykt6 (108777183): synaptobrevin homolog YKT6 [K08516]
- Sec22 (108780754): vesicle transport protein SEC22 [K08517]
- nSyb (108774142): vesicle-associated membrane protein 2 isoform X1 [K13504]
